L-serine biosynthesis in Enterobacillus tribolii

Class: Amino-acid biosynthesis. Proteins placed by automatic annotation (unreviewed entries).

Sub-pathway: L-serine from 3-phospho-D-glycerate
Step 1 of 3: phosphoglycerate dehydrogenase (EC 1.1.1.95); 2-oxoglutarate reductase (EC 1.1.1.399). Genes: C8D90_102448 (A0A370R205)
  (2R)-3-phosphoglycerate + NAD(+) = 3-phosphooxypyruvate + NADH + H(+) [RHEA:12641]
  (R)-2-hydroxyglutarate + NAD(+) = 2-oxoglutarate + NADH + H(+) [RHEA:49612]
Step 2 of 3: phosphoserine transaminase (EC 2.6.1.52). Genes: serC (C8D90_107209, A0A370QMF6)
  O-phospho-L-serine + 2-oxoglutarate = 3-phosphooxypyruvate + L-glutamate [RHEA:14329]
  4-(phosphooxy)-L-threonine + 2-oxoglutarate = (R)-3-hydroxy-2-oxo-4-phosphooxybutanoate + L-glutamate [RHEA:16573]
Step 3 of 3: phosphoserine phosphatase (EC 3.1.3.3). Genes: C8D90_105200 (A0A370QR60)
  O-phospho-L-serine + H2O = L-serine + phosphate [RHEA:21208]
  O-phospho-D-serine + H2O = D-serine + phosphate [RHEA:24873]
